A KEGG organism pathway
Organism: Trichoderma atroviride (Eukaryotes > Fungi > Ascomycetes > Sordariomycetes)
Genes are placed on KEGG's reference pathway by orthology. The organism may not use every step.

[Genes]
- TrAtP1_000458 (25777303): dynactin 1 [K04648]
- TrAtP1_004447 (25774929): tubulin alpha [K07374]
- TrAtP1_005729 (25780149): tubulin alpha [K07374]
- TrAtP1_004032 (25775461): tubulin beta [K07375]
- TrAtP1_000973 (25781084): tubulin beta [K07375]
- TrAtP1_012441 (25780079): myosin heavy chain 9/10/11/14 [K10352]
- TrAtP1_011255 (25780657): actin, other eukaryote [K10355]
- TrAtP1_006062 (25783701): myosin I [K10356]
- TrAtP1_011010 (25776390): myosin V [K10357]
- TrAtP1_008819 (25775214): F-actin-capping protein subunit alpha [K10364]
- TrAtP1_003480 (25781533): F-actin-capping protein subunit beta [K10365]
- TrAtP1_004004 (25775143): tubulin gamma [K10389]
- TrAtP1_003302 (25785464): kinesin family member 1 [K10392]
- TrAtP1_001651 (25776001): (RefSeq) uncharacterized protein [K10396; EC 5.6.1.3]
- TrAtP1_006371 (25778698): kinesin family member 11 [K10398]
- TrAtP1_000069 (25783096): kinesin family member 18A [K10401]
- TrAtP1_010859 (25783055): (RefSeq) uncharacterized protein [K10405; EC 5.6.1.4]
- TrAtP1_001290 (25783836): dynein cytoplasmic 1 heavy chain [K10413]
- TrAtP1_004492 (25775132): dynein cytoplasmic 1 intermediate chain [K10415]
- TrAtP1_006500 (25779070): dynein light chain LC8-type [K10418]
- TrAtP1_008924 (25775549): dynein light chain roadblock-type [K10419]
- TrAtP1_004969 (25778652): dynactin 4 [K10426]
- TrAtP1_006944 (25784835): dynactin 5 [K10427]
- TrAtP1_003844 (25778114): dynactin 6 [K10428]
- TrAtP1_007840 (25779954): centromeric protein E [K11498]
- TrAtP1_008025 (25779110): protein HOOK3 [K16536]
- TrAtP1_007040 (25784791): centractin [K16575]
- TrAtP1_011033 (25780617): tropomyosin, fungi type [K17945]

This pathway is Motor proteins - Trichoderma atroviride.
KEGG pathway tatv04814
Class: Cellular Processes > Cell motility
